698961.3 (emmamglass/bacterialvaginosis_interactions): Terpenoid backbone biosynthesis
Organism: Gardnerella bretellae
9 reactions and 7 genes.
The model file names no subsystems; reactions are grouped by the subsystem or pathway that their identifiers have in BiGG, VMH, KEGG or MetaCyc, so a group may be only a fragment of its pathway.
Gene identifiers with a prefix, such as tfr:BR63_04245, appear to be sequence matches in KEGG and can belong to other species.

- 1-Hydroxy-2-methyl-2-butenyl 4-diphosphate + NADH + H+ → H2O + NAD + DMAPP in the cytosol. (E)-4-hydroxy-3-methylbut-2-en-1-yl diphosphate reductase (EC 1.17.1.2), encoded by tfr:BR63_04245.
- DMAPP + Isopentenyldiphosphate → PPi + H+ + Geranyldiphosphate in the cytosol. (2E,6E)-farnesyl diphosphate synthetase (EC 2.5.1.1), encoded by gva:HMPREF0424_0690.
- Isopentenyldiphosphate + Geranyldiphosphate → Farnesyldiphosphate + PPi + H+ in the cytosol. (2E,6E)-farnesyl diphosphate synthase (EC 2.5.1.10), encoded by gva:HMPREF0424_0690.
- Isopentenyldiphosphate + Farnesyldiphosphate → Geranylgeranyl diphosphate + PPi + H+ in the cytosol. Trans,Trans-Farnesyl-Diphosphate:Isopentenyl-Diphosphate Farnesyltranstransferase (EC 2.5.1.29), encoded by gva:HMPREF0424_0690.
- Isopentenyldiphosphate ⇌ DMAPP in the cytosol. Isopentenylpyrophosphate Isomerase (EC 5.3.3.2), encoded by piv:NCTC13079_01562 or gva:HMPREF0424_0314.
- NADPH + H+ + 1-Hydroxy-2-methyl-2-butenyl 4-diphosphate → H2O + NADP + Isopentenyldiphosphate in the cytosol. (E)-4-hydroxy-3-methylbut-2-en-1-yl diphosphate reductase (EC 1.17.1.2), encoded by tfr:BR63_04245.
- trans,trans,cis-Geranylgeranyl diphosphate + 7 Isopentenyldiphosphate → 7 PPi + 7 H+ + Bactoprenyl diphosphate in the cytosol. Di-Trans,Poly-Cis-Decaprenyl-Diphosphate:Isopentenyl-Diphosphate (EC 2.5.1.31), encoded by gva:HMPREF0424_0451.
- Mevalonic acid + 2 NAD + CoA ⇌ 2 NADH + 2 H+ + HMG-CoA in the cytosol. Hydroxymethylglutaryl-Coa Reductase (EC 1.1.1.88), encoded by gva:HMPREF0424_0360.
- 5-diphosphomevalonate + ATP → Isopentenyldiphosphate + ADP + Phosphate + CO2 in the cytosol. Atp:(R)-5-Diphosphomevalonate Carboxy-Lyase (Adding Atp; Isopentenyl-Diphosphate-Forming) (EC 4.1.1.33), encoded by gva:HMPREF0424_0313.

Genes: gva:HMPREF0424_0690, tfr:BR63_04245, gva:HMPREF0424_0451, piv:NCTC13079_01562, gva:HMPREF0424_0314, gva:HMPREF0424_0360, gva:HMPREF0424_0313